# Megalodesulfovibrio gigas DSM 1382 = ATCC 19364

Carbohydrate-active enzymes of this genome, by CAZy family (locus or protein name [GenBank protein]).
Taxonomy ID: 1121448
Lineage: cellular organisms; Bacteria; Pseudomonadati; Thermodesulfobacteriota; Desulfovibrionia; Desulfovibrionales; Desulfovibrionaceae; Megalodesulfovibrio; Megalodesulfovibrio gigas
Glycoside Hydrolases (GH) in 18 proteins; GlycosylTransferases (GT) in 67 proteins; Polysaccharide Lyases (PL) in 1 proteins; Carbohydrate-Binding Modules (CBM) in 2 proteins

GH3 (1): DGI_3098 [AGW14813.1]
GH13 (1): DGI_1199 [AGW13055.1]
GH19 (1): DGI_2366 [AGW14118.1]
GH23 (2): DGI_2862 [AGW14589.1]; DGI_1149 [AGW13013.1]
GH23+CBM50+CBM50+CBM50 (1): DGI_0892 [AGW12783.1]
GH39 (1): DGI_2685 [AGW14416.1]
GH57 (1): DGI_0274 [AGW12204.1]
GH73 (1): DGI_3362 [AGW15052.1]
GH77 (1): DGI_2638 [AGW14369.1]
GH102 (1): DGI_3102 [AGW14817.1]
GH103 (3): DGI_3094 [AGW14809.1]; DGI_0808 [AGW12703.1]; DGI_3093 [AGW14808.1]
GH108 (1): DGI_0936 [AGW12823.1]
GT1 (4): DGI_2229 [AGW13984.1]; DGI_2233 [AGW13988.1]; DGI_3171 [AGW14880.1]; DGI_3528 [AGW15204.1]
GT2 (21): DGI_0280 [AGW12210.1]; DGI_0383 [AGW12303.1]; DGI_0438 [AGW12353.1]; DGI_0695 [AGW12599.1]; DGI_1410 [AGW13256.1]; DGI_1963 [AGW13740.1]; DGI_2107 [AGW13871.1]; DGI_2839 [AGW14567.1]; DGI_2840 [AGW14568.1]; DGI_2869 [AGW14596.1]; DGI_2917 [AGW14643.1]; DGI_2950 [AGW14675.1]; DGI_3008 [AGW14730.1]; DGI_3433 [AGW15113.1]; DGI_0384 [AGW12304.1]; DGI_2349 [AGW14102.1]; DGI_2350 [AGW14103.1]; DGI_3324 [AGW15018.1]; DGI_4007 [AGW15221.1]; DGI_4042 [AGW15254.1]; DGI_4056 [AGW15268.1]
GT4 (18): DGI_0097 [AGW12034.1]; DGI_0790 [AGW12685.1]; DGI_1461 [AGW13305.1]; DGI_1462 [AGW13306.1]; DGI_2157 [AGW13918.1]; DGI_2231 [AGW13986.1]; DGI_2232 [AGW13987.1]; DGI_2547 [AGW14280.1]; DGI_2718 [AGW14449.1]; DGI_3159 [AGW14872.1]; DGI_3527 [AGW15203.1]; DGI_4013 [AGW15227.1]; DGI_0200 [AGW12135.1]; DGI_0258 [AGW12189.1]; DGI_0766 [AGW12665.1]; DGI_0791 [AGW12686.1]; DGI_2109 [AGW13873.1]; DGI_3479 [AGW15157.1]
GT5 (1): DGI_2305 [AGW14059.1]
GT9 (4): DGI_0109 [AGW12046.1]; DGI_0836 [AGW12731.1]; DGI_2307 [AGW14061.1]; DGI_2561 [AGW14294.1]
GT20 (1): DGI_0752 [AGW12652.1]
GT21 (1): DGI_1178 [AGW13039.1]
GT28 (1): DGI_0345 [AGW12268.1]
GT35 (3): DGI_2153 (GlgP) [AGW13914.1]; DGI_2657 [AGW14388.1]; DGI_2716 [AGW14447.1]
GT51 (4): DGI_0898 [AGW12789.1]; DGI_1270 [AGW13123.1]; DGI_1323 [AGW13174.1]; DGI_2860 [AGW14587.1]
GT66 (1): DGI_2311 [AGW14065.1]
GT84+GH189+GH94 (1): DGI_3357 [AGW15050.1]
GT107+GT107 (1): DGI_4058 (KpsC) [AGW15270.1]
GT119 (2): DGI_0346 [AGW12269.1]; DGI_0656 [AGW12563.1]
GT121 (1): DGI_3009 [AGW14731.1]
GTnc (3): DGI_2918 [AGW14644.1]; DGI_0273 [AGW12203.1]; DGI_2919 [AGW14645.1]
PL8 (1): DGI_2110 [AGW13874.1]
CBM48+GH13 (1): DGI_2304 [AGW14058.1]